Pentose phosphate pathway in Rickettsiales bacterium Ac37b
Subsystem of KBase model GCF_000746585.1, a genome-scale metabolic model of Rickettsiales bacterium Ac37b. It holds 5 reactions and 5 genes.
The model file names no subsystems; reactions are grouped by the subsystem or pathway that their identifiers have in BiGG, VMH, KEGG or MetaCyc, so a group may be only a fragment of its pathway.

reaction | equation | compartment | EC | gene rule | PMID
rxn01333_c0: sedoheptulose-7-phosphate:D-glyceraldehyde-3-phosphate glyceronetransferase | Glyceraldehyde3-phosphate + Sedoheptulose7-phosphate <=> D-fructose-6-phosphate + D-Erythrose4-phosphate | cytosol | 2.2.1.2 | NOVO_RS04695 | -
rxn01200_c0: Sedoheptulose-7-phosphate:D-glyceraldehyde-3-phosphate glycolaldehyde transferase | Glyceraldehyde3-phosphate + Sedoheptulose7-phosphate <=> ribose-5-phosphate + D-Xylulose5-phosphate | cytosol | 2.2.1.1 | NOVO_RS03535 | -
rxn00777_c0: D-ribose-5-phosphate aldose-ketose-isomerase | ribose-5-phosphate <=> D-Ribulose5-phosphate | cytosol | 5.3.1.6 | NOVO_RS01995 | -
rxn01116_c0: D-Ribulose-5-phosphate 3-epimerase | D-Ribulose5-phosphate <=> D-Xylulose5-phosphate | cytosol | 5.1.3.1 | NOVO_RS08545 | -
rxn00770_c0: ATP:D-ribose-5-phosphate diphosphotransferase | ATP + ribose-5-phosphate <=> AMP + H+ + PRPP | cytosol | 2.7.6.1 | NOVO_RS06920 | -

Genes: NOVO_RS01995, NOVO_RS08545, NOVO_RS04695, NOVO_RS06920, NOVO_RS03535